# Bostr.10689s0057 targets

Organism: Boechera stricta
Source: PlantRegMap
Method: promoter scan with the factor's binding motif, no further support

Genes with the motif in their promoter (363):
Bostr.0124s0157, Bostr.0556s0034, Bostr.0556s0098, Bostr.0556s0181, Bostr.0556s0329, Bostr.0556s0365, Bostr.0556s0381, Bostr.0556s0396, Bostr.0556s0407, Bostr.0556s0419, Bostr.0556s0426, Bostr.0556s0482, Bostr.0556s0661, Bostr.0568s0018, Bostr.0568s0023, Bostr.0568s0024, Bostr.0568s0067, Bostr.0568s0093, Bostr.0568s0262, Bostr.0568s0263, Bostr.0568s0291, Bostr.0568s0455, Bostr.0568s0528, Bostr.0568s0551, Bostr.0597s0057,
Bostr.0597s0130, Bostr.0697s0137, Bostr.0697s0151, Bostr.10040s0040, Bostr.10040s0080, Bostr.10040s0159, Bostr.10040s0209, Bostr.10040s0337, Bostr.10058s0010, Bostr.10064s0031, Bostr.10199s0056, Bostr.10199s0164, Bostr.10273s0078, Bostr.10273s0122, Bostr.10273s0213, Bostr.10273s0223, Bostr.10273s0280, Bostr.10273s0333, Bostr.10273s0365, Bostr.10273s0366, Bostr.10273s0400, Bostr.10273s0433, Bostr.10273s0467, Bostr.1040s0020, Bostr.1040s0046,
Bostr.1040s0059, Bostr.1040s0063, Bostr.1040s0073, Bostr.1040s0083, Bostr.10689s0012, Bostr.11793s0117, Bostr.12302s0106, Bostr.12645s0025, Bostr.12659s0023, Bostr.12659s0182, Bostr.12659s0239, Bostr.12659s0265, Bostr.12659s0281, Bostr.12659s0285, Bostr.12938s0006, Bostr.13129s0035, Bostr.13129s0083, Bostr.13129s0451, Bostr.13129s0502, Bostr.13158s0070, Bostr.13158s0094, Bostr.13158s0142, Bostr.13158s0199, Bostr.13158s0268, Bostr.13175s0011,
Bostr.13175s0052, Bostr.13175s0104, Bostr.13404s0019, Bostr.13404s0085, Bostr.13671s0061, Bostr.13671s0251, Bostr.13671s0278, Bostr.13671s0289, Bostr.13671s0353, Bostr.13790s0001, Bostr.13944s0001, Bostr.13944s0002, Bostr.14419s0001, Bostr.14419s0003, Bostr.14452s0001, Bostr.1460s0003, Bostr.1460s0035, Bostr.1460s0078, Bostr.1460s0118, Bostr.15654s0017, Bostr.15654s0018, Bostr.15654s0044, Bostr.15654s0054, Bostr.15654s0078, Bostr.15654s0084,
Bostr.15697s0006, Bostr.15697s0044, Bostr.15697s0137, Bostr.15697s0286, Bostr.15697s0456, Bostr.15774s0046, Bostr.15774s0179, Bostr.15774s0258, Bostr.15860s0006, Bostr.16189s0001, Bostr.18351s0050, Bostr.18351s0091, Bostr.18351s0135, Bostr.18351s0192, Bostr.18351s0242, Bostr.18351s0352, Bostr.18351s0407, Bostr.18473s0198, Bostr.18473s0226, Bostr.19424s0076, Bostr.19424s0119, Bostr.19424s0149, Bostr.19424s0166, Bostr.19424s0254, Bostr.19424s0255,
Bostr.19424s0316, Bostr.19424s0511, Bostr.19424s0709, Bostr.19424s0755, Bostr.19424s0764, Bostr.19424s0980, Bostr.19424s0996, Bostr.19427s0022, Bostr.19427s0035, Bostr.20055s0010, Bostr.20055s0068, Bostr.20055s0088, Bostr.20129s0016, Bostr.20129s0117, Bostr.20129s0194, Bostr.20129s0312, Bostr.20129s0340, Bostr.20129s0408, Bostr.2021s0071, Bostr.2021s0082, Bostr.20505s0171, Bostr.20968s0001, Bostr.2128s0045, Bostr.2128s0076, Bostr.2128s0090,
Bostr.2199s0015, Bostr.22157s0080, Bostr.22252s0037, Bostr.22252s0064, Bostr.22252s0258, Bostr.22252s0375, Bostr.23794s0053, Bostr.23794s0083, Bostr.23794s0103, Bostr.23794s0140, Bostr.23794s0145, Bostr.23794s0146, Bostr.23794s0148, Bostr.23794s0305, Bostr.23794s0475, Bostr.23794s0483, Bostr.23794s0538, Bostr.23794s0627, Bostr.23794s0668, Bostr.23794s0740, Bostr.23794s0808, Bostr.23794s0816, Bostr.24513s0084, Bostr.24513s0089, Bostr.24513s0203,
Bostr.24513s0217, Bostr.25219s0019, Bostr.25219s0061, Bostr.25219s0112, Bostr.25219s0295, Bostr.25219s0303, Bostr.25219s0456, Bostr.25460s0001, Bostr.25463s0049, Bostr.25463s0141, Bostr.25463s0163, Bostr.25463s0228, Bostr.25494s0038, Bostr.25494s0039, Bostr.25542s0058, Bostr.25542s0189, Bostr.25570s0025, Bostr.2570s0082, Bostr.2570s0087, Bostr.2570s0132, Bostr.25993s0031, Bostr.25993s0043, Bostr.25993s0053, Bostr.25993s0231, Bostr.25993s0259,
Bostr.25993s0279, Bostr.25993s0448, Bostr.25993s0547, Bostr.25993s0557, Bostr.26028s0002, Bostr.2618s0023, Bostr.26326s0036, Bostr.26326s0062, Bostr.26326s0104, Bostr.26326s0151, Bostr.26527s0015, Bostr.26527s0099, Bostr.26527s0148, Bostr.26527s0187, Bostr.26527s0419, Bostr.26527s0470, Bostr.26613s0004, Bostr.26675s0044, Bostr.26675s0074, Bostr.26675s0102, Bostr.26675s0241, Bostr.26675s0332, Bostr.26675s0334, Bostr.26675s0377, Bostr.26833s0019,
Bostr.26833s0057, Bostr.26833s0464, Bostr.26833s0499, Bostr.26833s0566, Bostr.26833s0587, Bostr.26833s0628, Bostr.26833s0655, Bostr.26833s0757, Bostr.26833s0813, Bostr.26833s0826, Bostr.26833s0882, Bostr.26833s0956, Bostr.26959s0066, Bostr.26959s0120, Bostr.26959s0173, Bostr.26959s0191, Bostr.26959s0225, Bostr.26959s0270, Bostr.26959s0298, Bostr.26959s0384, Bostr.26959s0385, Bostr.27895s0011, Bostr.27895s0153, Bostr.27991s0155, Bostr.27991s0164,
Bostr.27991s0165, Bostr.27991s0183, Bostr.27991s0213, Bostr.28625s0063, Bostr.28625s0120, Bostr.28625s0213, Bostr.28625s0285, Bostr.28625s0286, Bostr.28625s0323, Bostr.2902s0009, Bostr.2902s0269, Bostr.29223s0037, Bostr.29268s0004, Bostr.29827s0143, Bostr.29827s0227, Bostr.29827s0255, Bostr.2983s0089, Bostr.2983s0146, Bostr.30057s0061, Bostr.30057s0081, Bostr.30275s0092, Bostr.30275s0119, Bostr.30275s0179, Bostr.30275s0180, Bostr.30275s0228,
Bostr.30275s0234, Bostr.30275s0241, Bostr.30275s0345, Bostr.30275s0398, Bostr.30275s0421, Bostr.3053s0015, Bostr.3148s0018, Bostr.3148s0049, Bostr.3279s0032, Bostr.3288s0096, Bostr.3288s0119, Bostr.3288s0139, Bostr.3288s0198, Bostr.3359s0009, Bostr.3359s0074, Bostr.3359s0075, Bostr.3359s0146, Bostr.3359s0154, Bostr.3359s0175, Bostr.3359s0176, Bostr.3640s0070, Bostr.3640s0071, Bostr.3877s0031, Bostr.3877s0049, Bostr.3877s0054,
Bostr.5022s0006, Bostr.5022s0028, Bostr.5763s0033, Bostr.5763s0071, Bostr.6251s0012, Bostr.6864s0090, Bostr.6864s0091, Bostr.6864s0237, Bostr.6922s0001, Bostr.7128s0003, Bostr.7128s0019, Bostr.7128s0039, Bostr.7128s0154, Bostr.7128s0373, Bostr.7128s0416, Bostr.7128s0426, Bostr.7128s0514, Bostr.7128s0611, Bostr.7128s0612, Bostr.7200s0107, Bostr.7305s0060, Bostr.7305s0076, Bostr.7365s0041, Bostr.7867s0028, Bostr.7867s0219,
Bostr.7867s0249, Bostr.7867s0336, Bostr.7867s0337, Bostr.7867s0398, Bostr.7867s0429, Bostr.7867s0495, Bostr.7867s0496, Bostr.7867s0609, Bostr.7867s0639, Bostr.7867s0671, Bostr.7867s0703, Bostr.7867s0755, Bostr.7867s0771, Bostr.7867s0774, Bostr.7867s0921, Bostr.7867s0931, Bostr.7867s0943, Bostr.7867s0958, Bostr.7867s1012, Bostr.7867s1017, Bostr.7867s1019, Bostr.7867s1311, Bostr.7867s1323, Bostr.7867s1452, Bostr.7867s1523,
Bostr.7867s1538, Bostr.7903s0081, Bostr.7903s0082, Bostr.7903s0087, Bostr.7903s0159, Bostr.8169s0014, Bostr.8169s0027, Bostr.8169s0047, Bostr.8819s0035, Bostr.9544s0002, Bostr.9600s0045, Bostr.9638s0022, Bostr.9638s0128
